One subsystem of EMBL GEMs Phenylobacterium zucineum HLK1, a genome-scale metabolic model of Phenylobacterium zucineum HLK1: 77 reactions and 65 genes.
The model file names no subsystems; reactions are grouped by the subsystem or pathway that their identifiers have in BiGG, VMH, KEGG or MetaCyc, so a group may be only a fragment of its pathway.

- 3-hydroxycinnamic acid + H+ + NADH + O2 => 2,3-dihydroxicinnamic acid + H2O + NAD+ in the cytosol. 3-hydroxycinnamate hydroxylase (EC 1.14.13.127), no gene assigned.
- 2,3-dihydroxicinnamic acid + O2 => H+ + 2-hydroxy-6-ketononatrienedioate in the cytosol. 2,3-dihydroxycinnamate 1,2-dioxygenase (EC 1.13.11.16), no gene assigned.
- H2O + 2-hydroxy-6-ketononatrienedioate => Fumarate + H+ + 2-Oxopent-4-enoate in the cytosol. 2-hydroxy-6-ketononotrienedioate hydrolase (EC 3.7.1.14), encoded by WP_041373670.1.
- H2O + 2-Oxopent-4-enoate => 4-Hydroxy-2-oxopentanoate in the cytosol. 2-oxopent-4-enoate hydratase (EC 4.2.1.80), encoded by WP_012523000.1.
- 5-Dehydro-D-gluconate + H+ + NADPH <=> D-Gluconate + NADP+ in the cytosol. 5-dehydro-D-gluconate reductase (EC 1.1.1.69), encoded by WP_012521639.1.
- D-Ribulose 5-phosphate <=> D-Arabinose 5-phosphate in the cytosol. Arabinose-5-phosphate isomerase (EC 5.3.1.13), encoded by WP_012523506.1.
- N-acetylmuramate 6-phosphate + H2O => N-Acetyl-D-glucosamine 6-phosphate + D-Lactate in the cytosol. N-acetylmuramate 6-phosphate hydrolase (EC 4.2.1.126), no gene assigned.
- N-Acetyl-D-glucosamine 6-phosphate + H2O => Acetate + D-Glucosamine 6-phosphate in the cytosol. N-acetylglucosamine-6-phosphate deacetylase (EC 3.5.1.25), encoded by WP_049758375.1.
- N-Acetyl-D-mannosamine 6-phosphate <=> N-Acetyl-D-glucosamine 6-phosphate in the cytosol. N-acetylmannosamine 6-phosphate epimerase (EC 5.1.3.9), no gene assigned.
- N-Acetylneuraminate => N-Acetyl-D-mannosamine + Pyruvate in the cytosol. N-Acetylneuraminate lyase (EC 4.1.3.3), no gene assigned.
- N-Acetyl-D-mannosamine + ATP => N-Acetyl-D-mannosamine 6-phosphate + ADP + H+ in the cytosol. N-acetyl-D-mannosamine kinase (EC 2.7.1.60), encoded by WP_012520647.1.
- 2-Dehydro-3-deoxy-D-galactonate 6-phosphate <=> Glyceraldehyde 3-phosphate + Pyruvate in the cytosol. 2-dehydro-3-deoxy-6-phosphogalactonate aldolase (EC 4.1.2.55), encoded by WP_041373452.1.
- Methylisocitrate <=> Pyruvate + Succinate in the cytosol. Methylisocitrate lyase (EC 4.1.3.30), encoded by WP_012523934.1.
- D-Glyceraldehyde + H+ + NADH <=> Glycerol + NAD+ in the cytosol. Alcohol dehydrogenase (glycerol) (EC 1.1.1.72), encoded by WP_012522578.1.
- ATP + Glycerol => ADP + Glycerol 3-phosphate + H+ in the cytosol. Glycerol kinase (EC 2.7.1.30), encoded by WP_012521742.1.
- Glycerol 3-phosphate + NADP+ <=> Dihydroxyacetone phosphate + H+ + NADPH in the cytosol. Glycerol-3-phosphate dehydrogenase (NADP) (EC 1.1.1.94), encoded by WP_012523954.1.
- Acetaldehyde + H2O + NAD+ => Acetate + 2 H+ + NADH in the cytosol. Aldehyde dehydrogenase (acetaldehyde, NAD) (EC 1.2.1.5), encoded by WP_012523016.1 or WP_012523593.1.
- Allantoate + 2 H+ + 2 H2O => CO2 + 2 Ammonium + (-)-Ureidoglycolate in the cytosol. Allantoate amidohydrolase (EC 3.5.3.9), no gene assigned.
- D-Altronate => 2-Dehydro-3-deoxy-D-gluconate + H2O in the cytosol. Altronate hydrolase (EC 4.2.1.7), encoded by WP_012523004.1.
- 2-Dehydro-3-deoxy-D-gluconate + ATP => 2-Dehydro-3-deoxy-D-gluconate 6-phosphate + ADP + H+ in the cytosol. 2-dehydro-3-deoxygluconokinase (EC 2.7.1.45), encoded by WP_041373273.1.
- D Arabinose <=> D-Ribulose in the cytosol. L-fucose isomerase (EC 5.3.1.3), encoded by WP_012524011.1.
- L-Arginine + H2O => L-Citrulline + Ammonium in the cytosol. Arginine deiminase (EC 3.5.3.6), encoded by WP_012523657.1.
- H2O + Cyclic diguanosine monophosphate => H+ + 5-Phosphoguanylyl(3->5)guanosine in the cytosol. 3,5-cyclic-nucleotide phosphodiesterase, encoded by WP_012520912.1 or WP_012521114.1 or WP_012521259.1 or WP_012522281.1 or WP_012523704.1 or WP_012523835.1 or WP_049758199.1.
- Cytidine + H2O => Cytosine + D-Ribose in the cytosol. Cytidine hydrolase (EC 3.2.2.8), no gene assigned.
- ATP + D-Ribose => ADP + H+ + Alpha-D-Ribose 5-phosphate in the cytosol. Ribokinase (EC 2.7.1.15), encoded by WP_012522661.1.
- D-tartrate => H2O + Oxaloacetate in the cytosol. D(-)-tartrate dehydratase (EC 4.2.1.81), encoded by WP_012523289.1.
- H2O + Oxaloacetate + Propanoyl-CoA => 2-Methylcitrate + CoA + H+ in the cytosol. 2-methylcitrate synthase (EC 2.3.3.5), no gene assigned.
- 2-Methylcitrate => Cis-2-Methylaconitate + H2O in the cytosol. 2-methylcitrate dehydratase (EC 4.2.1.79), no gene assigned.
- Cis-2-Methylaconitate + H2O <=> Methylisocitrate in the cytosol. 2-methylisocitrate dehydratase (EC 4.2.1.99), encoded by WP_012520703.1.
- Formyl-CoA + Oxalate <=> Formate + Oxalyl-CoA in the cytosol. Formyl-CoA Transferase (EC 2.8.3.16), encoded by WP_012520874.1 or WP_012523089.1.
- D-Galactonate => 2-Dehydro-3-deoxy-D-galactonate + H2O in the cytosol. Galactonate dehydratase (EC 4.2.1.6), encoded by WP_012523023.1 or WP_041373452.1.
- 2-Dehydro-3-deoxy-D-galactonate + ATP => 2-Dehydro-3-deoxy-D-galactonate 6-phosphate + ADP + H+ in the cytosol. 2-dehydro-3-deoxygalactonokinase (EC 2.7.1.58), encoded by WP_012522625.1.
- D-Glucuronate <=> D-Fructuronate in the cytosol. Glucuronate isomerase (D-glucuronate) (EC 5.3.1.12), encoded by WP_012522999.1.
- D-Mannonate + NAD+ <=> D-Fructuronate + H+ + NADH in the cytosol. Mannonate oxidoreductase (EC 1.1.1.57), encoded by WP_012523005.1.
- D-Galacturonate <=> D-Tagaturonate in the cytosol. Glucuronate isomerase (D-galacturonate) (EC 5.3.1.12), encoded by WP_012522999.1.
- D-Altronate + NAD+ <=> H+ + NADH + D-Tagaturonate in the cytosol. Tagaturonate reductase (EC 1.1.1.58), no gene assigned.
- H+ + Hydroxypyruvate + NADH => (R)-Glycerate + NAD+ in the cytosol. Hydroxypyruvate reductase (NADH) (EC 1.1.1.81), encoded by WP_012520593.1 or WP_012522556.1 or WP_012523200.1 or WP_012523819.1.
- 2-Hydroxy-3-oxopropanoate + H+ + NADH <=> (R)-Glycerate + NAD+ in the cytosol. Tartronate semialdehyde reductase (EC 1.1.1.60), encoded by WP_012522239.1.
- H+ + Hydroxypyruvate + NADPH => (R)-Glycerate + NADP+ in the cytosol. Hydroxypyruvate reductase (NADPH) (EC 1.1.1.81), encoded by WP_012522556.1.
- Myo-Inositol + NADP+ <=> H+ + NADPH + 2-Inosose in the cytosol. Ketoinositol reductase, encoded by WP_012523211.1.
- H2O + Lactose => D-Galactose + D-Glucose in the cytosol. B-galactosidase (EC 3.2.1.23), encoded by WP_012523473.1.
- ATP + D-Galactose <=> ADP + Alpha-D-Galactose 1-phosphate + H+ in the cytosol. Galactokinase (EC 2.7.1.6), no gene assigned.
- Alpha-D-Galactose 1-phosphate + UDPglucose <=> D-Glucose 1-phosphate + UDPgalactose in the cytosol. UDPglucose--hexose-1-phosphate uridylyltransferase (EC 2.7.7.12), no gene assigned.
- D-Glucose 1-phosphate <=> D-Glucose 6-phosphate in the cytosol. Phosphoglucomutase (EC 5.4.2.5), encoded by WP_012520414.1.
- D-Glucose 6-phosphate + UDPglucose => H+ + Alpha,alpha'-Trehalose 6-phosphate + UDP in the cytosol. Alpha,alpha-trehalose-phosphate synthase (UDP-forming) (EC 2.4.1.15), encoded by WP_012522369.1 or WP_012523805.1.
- H2O + Alpha,alpha'-Trehalose 6-phosphate => Phosphate + Trehalose in the cytosol. Trehalose-phosphatase (EC 3.1.3.12), encoded by WP_012522369.1 or WP_041373688.1.
- Trehalose <=> Maltose in the cytosol. Maltose trehalose isomerase (EC 5.4.99.16), no gene assigned.
- UDPglucose <=> UDPgalactose in the cytosol. UDPglucose 4-epimerase (EC 5.1.3.2), encoded by WP_012520642.1 or WP_012522622.1 or WP_012522642.1 or WP_041373456.1.
- H2O + Lactose => D-Galactose + D-Glucose in the periplasm. B-galactosidase (EC 3.2.1.23), encoded by WP_012523473.1.
- H2O + L-Lactaldehyde + NAD+ => 2 H+ + L-Lactate + NADH in the cytosol. Lactaldehyde dehydrogenase (EC 1.2.1.22), encoded by WP_012522578.1.
- H+ + L-Lactaldehyde + NADH <=> (S)-Propane-1,2-diol + NAD+ in the cytosol. Lacaldehyde reductase (S-propane-1,2-diol forming) (EC 1.1.1.77), no gene assigned.
- D-Malate + NAD+ => CO2 + NADH + Pyruvate in the cytosol. Malate decarboxylating oxidoreductase (decarboxylating) (EC 1.1.1.83), no gene assigned.
- H2O + Maltoheptaose => D-Glucose + Maltohexaose in the cytosol. Maltodextrin glucosidase (maltoheptaose) (EC 3.2.1.20), encoded by WP_012523686.1.
- H2O + Maltohexaose => D-Glucose + Maltopentaose in the cytosol. Maltodextrin glucosidase (maltohexaose) (EC 3.2.1.20), encoded by WP_012523686.1.
- H2O + Maltopentaose => D-Glucose + Maltotetraose in the cytosol. Maltodextrin glucosidase (maltopentaose) (EC 3.2.1.74), encoded by WP_012523686.1.
- H2O + Maltotetraose => D-Glucose + Maltotriose in the cytosol. Maltodextrin glucosidase (maltotetraose), encoded by WP_012523686.1.
- H2O + Maltotriose => D-Glucose + Maltose in the cytosol. Maltodextrin glucosidase (maltotriose) (EC 3.2.1.20), encoded by WP_012523686.1.
- Succinyl-CoA => (R)-Methylmalonyl-CoA in the cytosol. Methylmalonyl-CoA mutase (EC 5.4.99.2), encoded by WP_012521655.1 and WP_012521656.1.
- (R)-Methylmalonyl-CoA <=> (S)-Methylmalonyl-CoA in the cytosol. Methylmalonyl-CoA epimerase (EC 5.1.99.1), encoded by WP_012522170.1 or WP_012522340.1.
- D-Mannonate => 2-Dehydro-3-deoxy-D-gluconate + H2O in the cytosol. D-mannonate hydrolyase (EC 4.2.1.8), no gene assigned.
- 2-Phosphoglycolate + H2O => Glycolate + Phosphate in the cytosol. Phosphoglycolate phosphatase (EC 3.1.3.18), encoded by WP_012521438.1 or WP_012522544.1.
- Glycolate + Ubiquinone-8 => Glyoxylate + Ubiquinol-8 in the cytosol. Glycolate oxidase, encoded by (WP_041373646.1 and WP_086004038.1) or (WP_012523566.1 and WP_041373646.1 and WP_086004038.1).
- Glycolate + Menaquinone 8 => Glyoxylate + Menaquinol 8 in the cytosol. Glycolate oxidase, encoded by (WP_041373646.1 and WP_086004038.1) or (WP_012523566.1 and WP_041373646.1 and WP_086004038.1).
- 2-Demethylmenaquinone 8 + Glycolate => 2-Demethylmenaquinol 8 + Glyoxylate in the cytosol. Glycolate oxidase, encoded by (WP_041373646.1 and WP_086004038.1) or (WP_012523566.1 and WP_041373646.1 and WP_086004038.1).
- D-Mannose 1-phosphate <=> D-Mannose 6-phosphate in the cytosol. Phosphomannomutase (EC 5.4.2.8), encoded by WP_012523507.1.
- D-Mannose 6-phosphate <=> D-Fructose 6-phosphate in the cytosol. Mannose-6-phosphate isomerase (EC 5.3.1.8), encoded by WP_012520266.1.
- 2-Oxobutanoate + CoA + Ferredoxin (oxidized form 4:2) <=> CO2 + H+ + Propanoyl-CoA + Ferredoxin (reduced form 4:2) in the cytosol. Pyruvate synthase, no gene assigned.
- (S)-3-Methyl-2-oxopentanoate + CoA + Ferredoxin (oxidized form 4:2) <=> CO2 + H+ + 2-Methylbutanoyl-CoA + Ferredoxin (reduced form 4:2) in the cytosol. 3-methyl-2-oxopentanoate dehydrogenase (ferredoxin), no gene assigned.
- Phosphate + Propanoyl-CoA => CoA + Propanoyl phosphate in the cytosol. Phosphate acetyltransferase (EC 2.3.1.8), no gene assigned.
- ADP + Propanoyl phosphate <=> ATP + Propionate (n-C3:0) in the cytosol. Propionate kinase (EC 2.7.2.15), encoded by WP_012520323.1.
- ATP + CoA + Propionate (n-C3:0) => ADP + Phosphate + Propanoyl-CoA in the cytosol. Acetate-CoA ligase (ADP-forming) (EC 6.2.1.13), encoded by WP_012523371.1.
- H2O + Sucrose => D-Fructose + D-Glucose in the cytosol. Sucrose hydrolyzing enzyme (EC 3.2.1.48), encoded by WP_012523686.1.
- ATP + D-Fructose => ADP + D-Fructose 6-phosphate + H+ in the cytosol. Hexokinase (D-fructose:ATP) (EC 2.7.1.4), encoded by WP_012521863.1.
- 2-Oxoglutarate + O2 + Taurine => Aminoacetaldehyde + CO2 + H+ + Sulfite + Succinate in the cytosol. Taurine dioxygenase (EC 1.14.11.17), encoded by WP_012521291.1 or WP_012521499.1.
- H2O + Uridine => D-Ribose + Uracil in the cytosol. Uridine hydrolase (EC 3.2.2.3), no gene assigned.
- D-Xylose <=> D-Xylulose in the cytosol. Xylose isomerase (EC 5.3.1.5), no gene assigned.
- ATP + D-Xylulose => ADP + H+ + D-Xylulose 5-phosphate in the cytosol. Xylulokinase (EC 2.7.1.17), no gene assigned.

Genes: WP_012521639.1, WP_012523506.1, WP_012523371.1, WP_049758375.1, WP_012522578.1, WP_012523016.1, WP_012523593.1, WP_012523004.1, WP_012520647.1, WP_012524011.1, WP_012523657.1, WP_012520912.1, WP_012521114.1, WP_012521259.1, WP_012522281.1, WP_012523704.1, WP_012523835.1, WP_049758199.1, WP_012522625.1, WP_041373273.1, WP_041373452.1, WP_012523289.1, WP_012520874.1, WP_012523089.1, WP_012523954.1, WP_012523023.1, WP_041373646.1, WP_086004038.1, WP_012523566.1, WP_012521742.1, WP_012522999.1, WP_012521863.1, WP_041373670.1, WP_012520593.1, WP_012522556.1, WP_012523200.1, WP_012523819.1, WP_012523211.1, WP_012523473.1, WP_012520266.1, WP_012523005.1, WP_012523934.1, WP_012520703.1, WP_012523686.1, WP_012522170.1, WP_012522340.1, WP_012521655.1, WP_012521656.1, WP_012523000.1, WP_012521438.1, WP_012522544.1, WP_012520414.1, WP_012523507.1, WP_012520323.1, WP_012522661.1, WP_012521291.1, WP_012521499.1, WP_012522369.1, WP_041373688.1, WP_012523805.1, WP_012522239.1, WP_012520642.1, WP_012522622.1, WP_012522642.1, WP_041373456.1

Subsystem: Alternate Carbon Metabolism